# Protein modification > glycosylation > N-linked glycosylation > complex N-glycan maturation > beta-1,3-galactosyltransferase

Organism: Asparagus officinalis
Source: MapMan bin assignment (PLAZA 5.0)

Genes assigned to this bin (2):
- evm.TU.AsparagusV1_03.2103.V1.1
- evm.TU.AsparagusV1_03.25.V1.1

Identifier: 18.1.1.6.9
Parent bin: Protein modification > glycosylation > N-linked glycosylation > complex N-glycan maturation
